Transport, periplasmatic in Hafnia alvei ERR2221402 (part 1 of 2)
Subsystem of AGORA2 Hafnia alvei ERR2221402, a genome-scale metabolic model of Hafnia alvei ERR2221402, version 2.01. It holds 334 reactions.
Reactions are grouped by the subsystem they have in other AGORA2 strains.

1. (S)-propane-1,2-diol diffusion extracellular to periplasm
   (S)-propane-1,2-diol [extracellular] <-> (S)-propane-1,2-diol [periplasm]

2. S-Propane-1,2-diol facilitated transport, periplasmatic
   (S)-propane-1,2-diol [periplasm] <-> (S)-propane-1,2-diol [cytoplasm]

3. 1,5-Diaminopentane diffusion extracellular to periplasm
   1,5-Diaminopentane [extracellular] <-> 1,5-Diaminopentane [periplasm]

4. Lysine/Cadaverine antiporter, periplasmatic
   1,5-Diaminopentane [cytoplasm] + H+ [periplasm] + L-lysine [periplasm] <-> 1,5-Diaminopentane [periplasm] + H+ [cytoplasm] + L-lysine [cytoplasm]

5. L-lysine reversible transport via proton symport, periplasmatic
   H+ [periplasm] + L-lysine [periplasm] <-> H+ [cytoplasm] + L-lysine [cytoplasm]

6. L-lysine transport out via proton antiport (cytoplasm to extracellular), periplasmatic
   H+ [periplasm] + L-lysine [cytoplasm] -> H+ [cytoplasm] + L-lysine [periplasm]

7. L-lysine diffusion extracellular to periplasm
   L-lysine [extracellular] <-> L-lysine [periplasm]

8. meso-2,6-Diaminoheptanedioate diffusion extracellular to periplasm
   meso-2,6-Diaminoheptanedioate [extracellular] <-> meso-2,6-Diaminoheptanedioate [periplasm]

9. meso-2,6-Diaminoheptanedioate transport via proton symport, reversible, periplasmatic
   meso-2,6-Diaminoheptanedioate [periplasm] + H+ [periplasm] <-> meso-2,6-Diaminoheptanedioate [cytoplasm] + H+ [cytoplasm]

10. 2-Oxobutanoate diffusion extracellular to periplasm
   2-Oxobutanoate [extracellular] <-> 2-Oxobutanoate [periplasm]

11. 2-Oxobutanoate transport via proton symport, reversible, periplasmatic
   2-Oxobutanoate [periplasm] + H+ [periplasm] <-> 2-Oxobutanoate [cytoplasm] + H+ [cytoplasm]

12. (3,4-dihydroxyphenyl)acetate diffusion extracellular to periplasm
   (3,4-dihydroxyphenyl)acetate [extracellular] <-> (3,4-dihydroxyphenyl)acetate [periplasm]

13. (3,4-dihydroxyphenyl)acetate transport in via proton symport reversible, periplasmatic
   (3,4-dihydroxyphenyl)acetate [periplasm] + H+ [periplasm] <-> (3,4-dihydroxyphenyl)acetate [cytoplasm] + H+ [cytoplasm]

14. 3-Hydroxyphenylacetate diffusion extracellular to periplasm
   3-Hydroxyphenylacetate [extracellular] <-> 3-Hydroxyphenylacetate [periplasm]

15. 3-Hydroxyphenylacetate transport in via proton symport reversible, periplasmatic
   3-Hydroxyphenylacetate [periplasm] + H+ [periplasm] <-> 3-Hydroxyphenylacetate [cytoplasm] + H+ [cytoplasm]

16. 4-Aminobutanoate diffusion extracellular to periplasm
   4-Aminobutanoate [extracellular] <-> 4-Aminobutanoate [periplasm]

17. 4-aminobutyrate reversible transport in via proton symport, irreversible, periplasmatic
   4-Aminobutanoate [periplasm] + H+ [periplasm] -> 4-Aminobutanoate [cytoplasm] + H+ [cytoplasm]

18. 4-aminobutyrate/glutamate antiport, periplasmatic
   4-Aminobutanoate [cytoplasm] + L-glutamate [periplasm] <-> 4-Aminobutanoate [periplasm] + L-glutamate [cytoplasm]

19. acetoacetate diffusion extracellular to periplasm
   Acetoacetate [extracellular] <-> Acetoacetate [periplasm]

20. Acetoacetate Transport via Proton Symport, periplasmatic
   Acetoacetate [periplasm] + H+ [periplasm] <-> Acetoacetate [cytoplasm] + H+ [cytoplasm]

21. acetaldehyde diffusion extracellular to periplasm
   Acetaldehyde [extracellular] <-> Acetaldehyde [periplasm]

22. Acetaldehyde Reversible Transport, periplasmatic
   Acetaldehyde [periplasm] <-> Acetaldehyde [cytoplasm]

23. N-acetyl-D-glucosamine diffusion extracellular to periplasm
   N-acetyl-D-glucosamine [extracellular] <-> N-acetyl-D-glucosamine [periplasm]

24. N-Acetyl-D-glucosamine transport via PEP:Pyr PTS, periplasmatic
   N-acetyl-D-glucosamine [periplasm] + Phosphoenolpyruvate [cytoplasm] -> N-acetyl-D-glucosamine 6-phosphate(2-) [cytoplasm] + Pyruvate [cytoplasm]

25. acetate diffusion extracellular to periplasm
   Acetate [extracellular] <-> Acetate [periplasm]

26. acetate transporter, periplasmatic
   Acetate [periplasm] <-> Acetate [cytoplasm]

27. Adenosine diffusion extracellular to periplasm
   Adenosine [extracellular] <-> Adenosine [periplasm]

28. Adenosine Transport Cnt3, periplasmatic
   Adenosine [periplasm] + H+ [periplasm] <-> Adenosine [cytoplasm] + H+ [cytoplasm]

29. Adenosylcobalamin diffusion extracellular to periplasm
   Adenosylcobalamin [extracellular] <-> Adenosylcobalamin [periplasm]

30. Adenosylcobalamin transport via ABC system, periplasmatic
   Adenosylcobalamin [periplasm] + ATP [cytoplasm] + H2O [cytoplasm] -> Adenosylcobalamin [cytoplasm] + ADP [cytoplasm] + H+ [cytoplasm] + phosphate [cytoplasm]

31. 2-Oxoglutarate diffusion extracellular to periplasm
   2-Oxoglutarate [extracellular] <-> 2-Oxoglutarate [periplasm]

32. 2-oxoglutarate reversible transport via symport, periplasmatic
   2-Oxoglutarate [periplasm] + H+ [periplasm] <-> 2-Oxoglutarate [cytoplasm] + H+ [cytoplasm]

33. L-alanyl-L-aspartate diffusion extracellular to periplasm
   L-alanyl-L-aspartate [extracellular] <-> L-alanyl-L-aspartate [periplasm]

34. L-alanyl-L-aspartate transport via ABC system, periplasmatic
   L-alanyl-L-aspartate [periplasm] + ATP [cytoplasm] + H2O [cytoplasm] -> ADP [cytoplasm] + L-alanyl-L-aspartate [cytoplasm] + H+ [cytoplasm] + phosphate [cytoplasm]

35. L-alanyl-L-glutamine diffusion extracellular to periplasm
   L-alanyl-L-glutamine [extracellular] <-> L-alanyl-L-glutamine [periplasm]

36. L-alanyl-L-glutamine transport via ABC system, periplasmatic
   L-alanyl-L-glutamine [periplasm] + ATP [cytoplasm] + H2O [cytoplasm] -> ADP [cytoplasm] + L-alanyl-L-glutamine [cytoplasm] + H+ [cytoplasm] + phosphate [cytoplasm]

37. L-alanyl-L-glutamate diffusion extracellular to periplasm
   L-alanyl-L-glutamate [extracellular] <-> L-alanyl-L-glutamate [periplasm]

38. L-alanyl-L-glutamate transport via ABC system, periplasmatic
   L-alanyl-L-glutamate [periplasm] + ATP [cytoplasm] + H2O [cytoplasm] -> ADP [cytoplasm] + L-alanyl-L-glutamate [cytoplasm] + H+ [cytoplasm] + phosphate [cytoplasm]

39. L-alanylglycine diffusion extracellular to periplasm
   L-alanylglycine [extracellular] <-> L-alanylglycine [periplasm]

40. L-alanylglycine transport via ABC system, periplasmatic
   L-alanylglycine [periplasm] + ATP [cytoplasm] + H2O [cytoplasm] -> ADP [cytoplasm] + L-alanylglycine [cytoplasm] + H+ [cytoplasm] + phosphate [cytoplasm]

41. L-alanyl-L-histidine diffusion extracellular to periplasm
   L-alanyl-L-histidine [extracellular] <-> L-alanyl-L-histidine [periplasm]

42. L-alanyl-L-histidine transport via ABC system, periplasmatic
   L-alanyl-L-histidine [periplasm] + ATP [cytoplasm] + H2O [cytoplasm] -> ADP [cytoplasm] + L-alanyl-L-histidine [cytoplasm] + H+ [cytoplasm] + phosphate [cytoplasm]

43. L-alanyl-L-leucine diffusion extracellular to periplasm
   L-alanyl-L-leucine [extracellular] <-> L-alanyl-L-leucine [periplasm]

44. L-alanyl-L-leucine transport via ABC system, periplasmatic
   L-alanyl-L-leucine [periplasm] + ATP [cytoplasm] + H2O [cytoplasm] -> ADP [cytoplasm] + L-alanyl-L-leucine [cytoplasm] + H+ [cytoplasm] + phosphate [cytoplasm]

45. L-alanyl-L-threonine diffusion extracellular to periplasm
   L-alanyl-L-threonine [extracellular] <-> L-alanyl-L-threonine [periplasm]

46. L-alanyl-L-threonine transport via ABC system, periplasmatic
   L-alanyl-L-threonine [periplasm] + ATP [cytoplasm] + H2O [cytoplasm] -> ADP [cytoplasm] + L-alanyl-L-threonine [cytoplasm] + H+ [cytoplasm] + phosphate [cytoplasm]

47. D-alanine diffusion extracellular to periplasm
   D-alanine [extracellular] <-> D-alanine [periplasm]

48. D-Alanine Transport via Proton Symport, periplasmatic
   D-alanine [periplasm] + H+ [periplasm] <-> D-alanine [cytoplasm] + H+ [cytoplasm]

49. L-arabinose diffusion extracellular to periplasm
   L-arabinose [extracellular] <-> L-arabinose [periplasm]

50. L-arabinose transport via ABC system, periplasmatic, EC 3.6.3.17
   L-arabinose [periplasm] + ATP [cytoplasm] + H2O [cytoplasm] -> ADP [cytoplasm] + L-arabinose [cytoplasm] + H+ [cytoplasm] + phosphate [cytoplasm]

51. L-arabinose transport via proton symport, periplasmatic
   L-arabinose [periplasm] + H+ [periplasm] <-> L-arabinose [cytoplasm] + H+ [cytoplasm]

52. Arbutin diffusion extracellular to periplasm
   Arbutin [extracellular] <-> Arbutin [periplasm]

53. arbutin transport via PEP:Pyr PTS, periplasmatic
   Arbutin [periplasm] + Phosphoenolpyruvate [cytoplasm] -> Arbutin 6-phosphate [cytoplasm] + Pyruvate [cytoplasm]

54. L-arginine diffusion extracellular to periplasm
   L-arginine [extracellular] <-> L-arginine [periplasm]

55. L-arginine transport via ABC system, periplasmatic, EC 3.6.3.21
   L-arginine [periplasm] + ATP [cytoplasm] + H2O [cytoplasm] -> ADP [cytoplasm] + L-arginine [cytoplasm] + H+ [cytoplasm] + phosphate [cytoplasm]

56. Y+Lat2 Utilized Transport, periplasmatic
   L-arginine [periplasm] + Ornithine [cytoplasm] <-> L-arginine [cytoplasm] + Ornithine [periplasm]

57. Ornithine diffusion extracellular to periplasm
   Ornithine [extracellular] <-> Ornithine [periplasm]

58. putrescine/ornithine antiporter, periplasmatic
   Ornithine [cytoplasm] + Putrescine [periplasm] <-> Ornithine [periplasm] + Putrescine [cytoplasm]

59. arsenite diffusion extracellular to periplasm
   arsenite [extracellular] <-> arsenite [periplasm]

60. arsenite transport via diffusion, periplasmatic
   arsenite [periplasm] <-> arsenite [cytoplasm]

61. arsenate diffusion extracellular to periplasm
   arsenate [extracellular] <-> arsenate [periplasm]

62. Arsenate transport via permease, periplasmatic
   arsenate [periplasm] <-> arsenate [cytoplasm]

63. L-aspartate diffusion extracellular to periplasm
   L-aspartate [extracellular] <-> L-aspartate [periplasm]

64. L-aspartate transport via ABC system, periplasmatic, EC 3.6.3.21
   L-aspartate [periplasm] + ATP [cytoplasm] + H2O [cytoplasm] -> ADP [cytoplasm] + L-aspartate [cytoplasm] + H+ [cytoplasm] + phosphate [cytoplasm]

65. Aspartate transport via proton symport (2 H) irreversible, periplasmatic
   L-aspartate [periplasm] + 2 H+ [periplasm] -> L-aspartate [cytoplasm] + 2 H+ [cytoplasm]

66. L-asparate transport via proton symport (3 H), periplasmatic
   L-aspartate [periplasm] + 3 H+ [periplasm] -> L-aspartate [cytoplasm] + 3 H+ [cytoplasm]

67. L-aspartate transport in via proton symport, periplasmatic
   L-aspartate [periplasm] + H+ [periplasm] -> L-aspartate [cytoplasm] + H+ [cytoplasm]

68. butyrate diffusion extracellular to periplasm
   Butyrate [extracellular] <-> Butyrate [periplasm]

69. Butyrate Transport via Proton Symport, Reversible, periplasmatic
   Butyrate [periplasm] + H+ [periplasm] <-> Butyrate [cytoplasm] + H+ [cytoplasm]

70. calcium(2+) diffusion extracellular to periplasm, EC 3.6.3.8
   calcium(2+) [extracellular] <-> calcium(2+) [periplasm]

71. Calcium transport via proton antiport, irreversible, periplasmatic
   calcium(2+) [periplasm] + H+ [cytoplasm] -> calcium(2+) [cytoplasm] + H+ [periplasm]

72. Cob(I)alamin diffusion extracellular to periplasm
   Cob(I)alamin [extracellular] <-> Cob(I)alamin [periplasm]

73. Cob(1)alamin transport via ABC system, periplasmatic, EC 3.6.3.33
   ATP [cytoplasm] + Cob(I)alamin [periplasm] + H2O [cytoplasm] -> ADP [cytoplasm] + Cob(I)alamin [cytoplasm] + H+ [cytoplasm] + phosphate [cytoplasm]

74. Cob(II)alamin diffusion extracellular to periplasm
   Cob(II)alamin [extracellular] <-> Cob(II)alamin [periplasm]

75. Cob(II)alamin transport via ABC system, periplasmatic
   ATP [cytoplasm] + Cob(II)alamin [periplasm] + H2O [cytoplasm] -> ADP [cytoplasm] + Cob(II)alamin [cytoplasm] + H+ [cytoplasm] + phosphate [cytoplasm]

76. cadmium transport out via ABC system, periplasmatic
   ATP [cytoplasm] + Cadmium [cytoplasm] + H2O [cytoplasm] -> ADP [cytoplasm] + Cadmium [periplasm] + H+ [cytoplasm] + phosphate [cytoplasm]

77. cadmium transport out via antiport, reversible, periplasmatic
   Cadmium [cytoplasm] + H+ [periplasm] + potassium [periplasm] <-> Cadmium [periplasm] + H+ [cytoplasm] + potassium [cytoplasm]

78. Cadmium diffusion extracellular to periplasm
   Cadmium [extracellular] <-> Cadmium [periplasm]

79. potassium transport via uniport reversible (facilitated diffusion), periplasmatic
   potassium [periplasm] <-> potassium [cytoplasm]

80. potassium proton antiporter irreversible, periplasmatic
   H+ [periplasm] + potassium [cytoplasm] -> H+ [cytoplasm] + potassium [periplasm]

81. potassium diffusion extracellular to periplasm
   potassium [extracellular] <-> potassium [periplasm]

82. ZN2t4, periplasmatic
   H+ [periplasm] + potassium [periplasm] + Zinc [cytoplasm] <-> H+ [cytoplasm] + potassium [cytoplasm] + Zinc [periplasm]

83. Zinc diffusion extracellular to periplasm
   Zinc [extracellular] <-> Zinc [periplasm]

84. zinc transport via ABC system, periplasmatic, EC 3.6.3.5
   ATP [cytoplasm] + H2O [cytoplasm] + Zinc [periplasm] -> ADP [cytoplasm] + H+ [cytoplasm] + phosphate [cytoplasm] + Zinc [cytoplasm]

85. cellobiose diffusion extracellular to periplasm
   cellobiose [extracellular] <-> cellobiose [periplasm]

86. cellobiose transport via PEPPyr PTS, periplasmatic
   cellobiose [periplasm] + Phosphoenolpyruvate [cytoplasm] -> 6-Phospho-beta-D-glucosyl-(1,4)-D-glucose [cytoplasm] + Pyruvate [cytoplasm]

87. L-cysteinylglycine diffusion extracellular to periplasm
   L-cysteinylglycine [extracellular] <-> L-cysteinylglycine [periplasm]

88. L-cysteinylglycine transport via ABC system, periplasmatic
   ATP [cytoplasm] + L-cysteinylglycine [periplasm] + H2O [cytoplasm] -> ADP [cytoplasm] + L-cysteinylglycine [cytoplasm] + H+ [cytoplasm] + phosphate [cytoplasm]

89. Choline diffusion extracellular to periplasm
   Choline [extracellular] <-> Choline [periplasm]

90. choline transport via proton symport, reversible, periplasmatic
   Choline [periplasm] + H+ [periplasm] <-> Choline [cytoplasm] + H+ [cytoplasm]

91. Citrate diffusion extracellular to periplasm
   Citrate [extracellular] <-> Citrate [periplasm]

92. Citrate transport via succinate antiport, periplasmatic
   Citrate [periplasm] + Succinate [cytoplasm] <-> Citrate [cytoplasm] + Succinate [periplasm]

93. succinate transport via proton symport (2 H), periplasmatic
   2 H+ [periplasm] + Succinate [periplasm] -> 2 H+ [cytoplasm] + Succinate [cytoplasm]

94. succinate transport via proton symport, periplasmatic
   H+ [periplasm] + Succinate [periplasm] <-> H+ [cytoplasm] + Succinate [cytoplasm]

95. Succintate transport via proton symport (3 H), periplasmatic
   3 H+ [periplasm] + Succinate [periplasm] -> 3 H+ [cytoplasm] + Succinate [cytoplasm]

96. Succinate diffusion extracellular to periplasm
   Succinate [extracellular] <-> Succinate [periplasm]

97. iron (III) dicitrate transport via ABC system, periplasmatic
   ATP [cytoplasm] + 2 Citrate [periplasm] + Fe3+ [periplasm] + H2O [cytoplasm] -> ADP [cytoplasm] + 2 Citrate [cytoplasm] + Fe3+ [cytoplasm] + H+ [cytoplasm] + phosphate [cytoplasm]

98. Chloride diffusion extracellular to periplasm
   Chloride [extracellular] <-> Chloride [periplasm]

99. Major Facilitator(MFS) TCDB:2.A.1.14.6, periplasmatic
   Chloride [periplasm] <-> Chloride [cytoplasm]

100. carbon dioxide diffusion extracellular to periplasm
   CO2 [extracellular] <-> CO2 [periplasm]

101. CO2 Transporter via Diffusion, periplasmatic
   CO2 [periplasm] <-> CO2 [cytoplasm]

102. Co2+ diffusion extracellular to periplasm
   Co2+ [extracellular] <-> Co2+ [periplasm]

103. cobalt transport in/out via permease (no H+), periplasmatic
   Co2+ [cytoplasm] <-> Co2+ [periplasm]

104. L-Carnitine diffusion extracellular to periplasm
   L-Carnitine [extracellular] <-> L-Carnitine [periplasm]

105. Carnitine/butyrobetaine antiporter, periplasmatic
   L-Carnitine [periplasm] + gamma-butyrobetaine [cytoplasm] <-> L-Carnitine [cytoplasm] + gamma-butyrobetaine [periplasm]

106. gamma-butyrobetaine diffusion extracellular to periplasm
   gamma-butyrobetaine [extracellular] <-> gamma-butyrobetaine [periplasm]

107. cytosine diffusion extracellular to periplasm
   cytosine [extracellular] <-> cytosine [periplasm]

108. cytosine transport in via proton symport, periplasmatic
   cytosine [periplasm] + H+ [periplasm] -> cytosine [cytoplasm] + H+ [cytoplasm]

109. crotonobetaine diffusion extracellular to periplasm
   crotonobetaine [extracellular] <-> crotonobetaine [periplasm]

110. Crotonobetaine transport, periplasmatic
   crotonobetaine [cytoplasm] -> crotonobetaine [periplasm]

111. Cu2+ diffusion extracellular to periplasm
   Cu2+ [extracellular] <-> Cu2+ [periplasm]

112. Copper transport via ABC system, periplasmatic
   ATP [cytoplasm] + Cu2+ [periplasm] + H2O [cytoplasm] -> ADP [cytoplasm] + Cu2+ [cytoplasm] + H+ [cytoplasm] + phosphate [cytoplasm]

113. Copper export via ATPase, periplasmatic
   ATP [cytoplasm] + Cu2+ [cytoplasm] + H2O [cytoplasm] -> ADP [cytoplasm] + Cu2+ [periplasm] + H+ [cytoplasm] + phosphate [cytoplasm]

114. Cyanate diffusion extracellular to periplasm
   Cyanate [extracellular] <-> Cyanate [periplasm]

115. Cyanate transport via proton symport, periplasmatic
   Cyanate [periplasm] + H+ [periplasm] -> Cyanate [cytoplasm] + H+ [cytoplasm]

116. 2-deoxy-D-ribose diffusion extracellular to periplasm
   2-deoxy-D-ribose [extracellular] <-> 2-deoxy-D-ribose [periplasm]

117. Deoxyribose transport via ABC system, periplasmatic
   ATP [cytoplasm] + 2-deoxy-D-ribose [periplasm] + H2O [cytoplasm] -> ADP [cytoplasm] + 2-deoxy-D-ribose [cytoplasm] + H+ [cytoplasm] + phosphate [cytoplasm]

118. ethanol diffusion extracellular to periplasm
   Ethanol [extracellular] <-> Ethanol [periplasm]

119. ethanol reversible transport via proton symport, periplasmatic
   Ethanol [periplasm] + H+ [periplasm] <-> Ethanol [cytoplasm] + H+ [cytoplasm]

120. Fe2+ diffusion extracellular to periplasm
   Fe2+ [extracellular] <-> Fe2+ [periplasm]

121. iron (II) transport via ABC system, periplasmatic
   ATP [cytoplasm] + Fe2+ [periplasm] + H2O [cytoplasm] -> ADP [cytoplasm] + Fe2+ [cytoplasm] + H+ [cytoplasm] + phosphate [cytoplasm]

122. Fe3+ diffusion extracellular to periplasm
   Fe3+ [extracellular] <-> Fe3+ [periplasm]

123. iron (III) transport via ABC system, periplasmatic, EC 3.6.3.30
   ATP [cytoplasm] + Fe3+ [periplasm] + H2O [cytoplasm] -> ADP [cytoplasm] + Fe3+ [cytoplasm] + H+ [cytoplasm] + phosphate [cytoplasm]

124. iron III transport, periplasmatic
   Fe3+ [periplasm] -> Fe3+ [cytoplasm]

125. Ferrichrome diffusion extracellular to periplasm
   Ferrichrome [extracellular] <-> Ferrichrome [periplasm]

126. Ferrichrome transport via ABC module, periplasmatic, EC 3.6.3.34
   ATP [cytoplasm] + Ferrichrome [periplasm] + H2O [cytoplasm] -> ADP [cytoplasm] + Ferrichrome [cytoplasm] + H+ [cytoplasm] + phosphate [cytoplasm]

127. Formate diffusion extracellular to periplasm
   Formate [extracellular] <-> Formate [periplasm]

128. formate transport in via proton symport, periplasmatic
   Formate [periplasm] + H+ [periplasm] <-> Formate [cytoplasm] + H+ [cytoplasm]

129. D-Fructose diffusion extracellular to periplasm
   D-Fructose [extracellular] <-> D-Fructose [periplasm]

130. D-fructose transport via PEP:Pyr PTS, periplasmatic
   D-Fructose [periplasm] + Phosphoenolpyruvate [cytoplasm] -> D-Fructose 1-phosphate [cytoplasm] + Pyruvate [cytoplasm]

131. Fumarate diffusion extracellular to periplasm
   Fumarate [extracellular] <-> Fumarate [periplasm]

132. Fumarate transport via proton symport (2 H), periplasmatic
   Fumarate [periplasm] + 2 H+ [periplasm] -> Fumarate [cytoplasm] + 2 H+ [cytoplasm]

133. Fumarate transport via diffusion, periplasmatic
   Fumarate [cytoplasm] <-> Fumarate [periplasm]

134. D-Galactonate diffusion extracellular to periplasm
   D-Galactonate [extracellular] <-> D-Galactonate [periplasm]

135. D-galactonate transport via proton symport, reversible, periplasmatic
   D-Galactonate [periplasm] + H+ [periplasm] <-> D-Galactonate [cytoplasm] + H+ [cytoplasm]

136. galactitol diffusion extracellular to periplasm
   galactitol [extracellular] <-> galactitol [periplasm]

137. Galactitol transport via PEP:Pyr PTS, periplasmatic
   galactitol [periplasm] + Phosphoenolpyruvate [cytoplasm] -> Galactitol 1-phosphate [cytoplasm] + Pyruvate [cytoplasm]

138. galacturonate transport in via proton symport, periplasmatic
   D-Galacturonate [cytoplasm] + H+ [cytoplasm] <-> D-Galacturonate [periplasm] + H+ [periplasm]

139. D-Galacturonate diffusion extracellular to periplasm
   D-Galacturonate [extracellular] <-> D-Galacturonate [periplasm]

140. D-Galactose diffusion extracellular to periplasm
   D-Galactose [extracellular] <-> D-Galactose [periplasm]

141. D-galactose transport via ABC system, periplasmatic, EC 3.6.3.17
   ATP [cytoplasm] + D-Galactose [periplasm] + H2O [cytoplasm] -> ADP [cytoplasm] + D-Galactose [cytoplasm] + H+ [cytoplasm] + phosphate [cytoplasm]

142. D-Galactose Transport via Proton Symport, periplasmatic
   D-Galactose [periplasm] + 2 H+ [periplasm] <-> D-Galactose [cytoplasm] + 2 H+ [cytoplasm]

143. D-Glucosamine diffusion extracellular to periplasm
   D-Glucosamine [extracellular] <-> D-Glucosamine [periplasm]

144. D-glucosamine transport via PEP:Pyr PTS, periplasmatic
   D-Glucosamine [periplasm] + Phosphoenolpyruvate [cytoplasm] -> D-Glucosamine 6-phosphate [cytoplasm] + Pyruvate [cytoplasm]

145. gamma-butyrobetaine transport, periplasmatic
   gamma-butyrobetaine [cytoplasm] -> gamma-butyrobetaine [periplasm]

146. glycolaldehyde diffusion extracellular to periplasm
   glycolaldehyde [extracellular] <-> glycolaldehyde [periplasm]

147. Glycoaldehydye reversible transport, periplasmatic
   glycolaldehyde [periplasm] <-> glycolaldehyde [cytoplasm]

148. D-glucuronate diffusion extracellular to periplasm
   D-glucuronate [extracellular] <-> D-glucuronate [periplasm]

149. glucuronate transport in via proton symport, periplasmatic
   D-glucuronate [periplasm] + H+ [periplasm] <-> D-glucuronate [cytoplasm] + H+ [cytoplasm]

150. D-glucose diffusion extracellular to periplasm
   D-glucose [extracellular] <-> D-glucose [periplasm]

151. D-glucose transport via ABC system, periplasmatic, EC 3.6.3.17
   ATP [cytoplasm] + D-glucose [periplasm] + H2O [cytoplasm] -> ADP [cytoplasm] + D-glucose [cytoplasm] + H+ [cytoplasm] + phosphate [cytoplasm]

152. D-glucose transport via PEP:Pyr PTS, periplasmatic
   D-glucose [periplasm] + Phosphoenolpyruvate [cytoplasm] -> D-Glucose 6-phosphate [cytoplasm] + Pyruvate [cytoplasm]

153. L-glutamine diffusion extracellular to periplasm
   L-glutamine [extracellular] <-> L-glutamine [periplasm]

154. L-glutamine transport via ABC system, periplasmatic, EC 3.6.3.21
   ATP [cytoplasm] + L-glutamine [periplasm] + H2O [cytoplasm] -> ADP [cytoplasm] + L-glutamine [cytoplasm] + H+ [cytoplasm] + phosphate [cytoplasm]

155. L-glutamate diffusion extracellular to periplasm
   L-glutamate [extracellular] <-> L-glutamate [periplasm]

156. L-glutamate transport via ABC system, periplasmatic, EC 3.6.3.21
   ATP [cytoplasm] + L-glutamate [periplasm] + H2O [cytoplasm] -> ADP [cytoplasm] + L-glutamate [cytoplasm] + H+ [cytoplasm] + phosphate [cytoplasm]

157. L-glutamate transport in via proton symport, periplasmatic
   L-glutamate [periplasm] + H+ [periplasm] -> L-glutamate [cytoplasm] + H+ [cytoplasm]

158. Major Facilitator (Mfs) Tcdb:2.A.18.6.3, periplasmatic
   L-glutamate [periplasm] + Sodium [periplasm] -> L-glutamate [cytoplasm] + Sodium [cytoplasm]

159. Glycyl-L-asparagine diffusion extracellular to periplasm
   Glycyl-L-asparagine [extracellular] <-> Glycyl-L-asparagine [periplasm]

160. Glycyl-L-asparagine transport via ABC system, periplasmatic
   ATP [cytoplasm] + Glycyl-L-asparagine [periplasm] + H2O [cytoplasm] -> ADP [cytoplasm] + Glycyl-L-asparagine [cytoplasm] + H+ [cytoplasm] + phosphate [cytoplasm]

161. Glycyl-L-aspartate diffusion extracellular to periplasm
   Glycyl-L-aspartate [extracellular] <-> Glycyl-L-aspartate [periplasm]

162. Glycyl-L-aspartate transport via ABC system, periplasmatic
   ATP [cytoplasm] + Glycyl-L-aspartate [periplasm] + H2O [cytoplasm] -> ADP [cytoplasm] + Glycyl-L-aspartate [cytoplasm] + H+ [cytoplasm] + phosphate [cytoplasm]

163. glycine betaine diffusion extracellular to periplasm
   glycine betaine [extracellular] <-> glycine betaine [periplasm]

164. Glycine betaine transport via ABC system, periplasmatic
   ATP [cytoplasm] + glycine betaine [periplasm] + H2O [cytoplasm] -> ADP [cytoplasm] + glycine betaine [cytoplasm] + H+ [cytoplasm] + phosphate [cytoplasm]

165. Glycerol 3-phosphate diffusion extracellular to periplasm
   Glycerol 3-phosphate [extracellular] <-> Glycerol 3-phosphate [periplasm]